# Cornified envelope formation - Solanum pennellii
KEGG pathway spen04382
Organism: Solanum pennellii (Eukaryotes > Plants > Eudicots > Nightshade family)
Projected from a reference pathway through KEGG orthologs, so not all of it need apply to this organism.
Class: Organismal Systems > Development and regeneration

[Genes]
107003023: long chain base biosynthesis protein 1-like [K00654; EC 2.3.1.50]
107014844: long chain base biosynthesis protein 2b [K00654; EC 2.3.1.50]
107021896: long chain base biosynthesis protein 2a-like [K00654; EC 2.3.1.50]
107022753: long chain base biosynthesis protein 2a-like [K00654; EC 2.3.1.50]
107027033: long chain base biosynthesis protein 1-like isoform X1 [K00654; EC 2.3.1.50]
107023545: 3-dehydrosphinganine reductase TSC10A-like [K04708; EC 1.1.1.102]
107027913: 3-dehydrosphinganine reductase TSC10A-like [K04708; EC 1.1.1.102]
107002832: non-lysosomal glucosylceramidase [K17108; EC 3.2.1.45]
107007964: non-lysosomal glucosylceramidase-like isoform X1 [K17108; EC 3.2.1.45]
107031372: non-lysosomal glucosylceramidase isoform X1 [K17108; EC 3.2.1.45]
107007843: serine/threonine-protein phosphatase PP2A-5 catalytic subunit [K04382; EC 3.1.3.16]
107007911: serine/threonine-protein phosphatase PP2A catalytic subunit-like [K04382; EC 3.1.3.16]
107007929: serine/threonine-protein phosphatase PP2A catalytic subunit [K04382; EC 3.1.3.16]
107008086: serine/threonine-protein phosphatase PP2A-2 catalytic subunit [K04382; EC 3.1.3.16]
107020883: serine/threonine-protein phosphatase PP2A-2 catalytic subunit [K04382; EC 3.1.3.16]
107015681: serine/threonine-protein phosphatase 2A 65 kDa regulatory subunit A beta isoform-like [K03456]
107020358: serine/threonine-protein phosphatase 2A 65 kDa regulatory subunit A beta isoform [K03456]
107023679: serine/threonine-protein phosphatase 2A 65 kDa regulatory subunit A beta isoform-like [K03456]
107007484: serine/threonine protein phosphatase 2A 55 kDa regulatory subunit B beta isoform-like isoform X1 [K04354]
107015339: serine/threonine protein phosphatase 2A 55 kDa regulatory subunit B beta isoform isoform X1 [K04354]
107021207: serine/threonine protein phosphatase 2A 55 kDa regulatory subunit B beta isoform-like isoform X1 [K04354]
107023835: serine/threonine protein phosphatase 2A 55 kDa regulatory subunit B beta isoform-like [K04354]
107008046: probable serine/threonine-protein phosphatase 2A regulatory subunit B'' subunit TON2 [K11583]
107017962: serine/threonine protein phosphatase 2A regulatory subunit B''beta-like [K11583]
107020601: serine/threonine protein phosphatase 2A regulatory subunit B''beta-like isoform X1 [K11583]
107002405: serine/threonine protein phosphatase 2A 57 kDa regulatory subunit B' beta isoform-like [K11584]
107005174: serine/threonine protein phosphatase 2A 57 kDa regulatory subunit B' beta isoform-like [K11584]
107007183: serine/threonine protein phosphatase 2A 57 kDa regulatory subunit B' kappa isoform-like [K11584]
107011078: serine/threonine protein phosphatase 2A 57 kDa regulatory subunit B' theta isoform-like [K11584]
107011289: serine/threonine protein phosphatase 2A 57 kDa regulatory subunit B' theta isoform-like [K11584]
107020583: serine/threonine protein phosphatase 2A 57 kDa regulatory subunit B' beta isoform-like [K11584]
107020814: serine/threonine protein phosphatase 2A 57 kDa regulatory subunit B' theta isoform-like [K11584]
107023411: serine/threonine protein phosphatase 2A 57 kDa regulatory subunit B' kappa isoform [K11584]
107025341: serine/threonine protein phosphatase 2A 59 kDa regulatory subunit B' gamma isoform [K11584]
107029238: serine/threonine protein phosphatase 2A 57 kDa regulatory subunit B' beta isoform [K11584]
